Protoheme biosynthesis in Novosphingobium malaysiense

Class: Porphyrin-containing compound metabolism. Proteins placed by automatic annotation (unreviewed entries).

Sub-pathway: protoheme from protoporphyrin-IX
Step 1 of 1: protoporphyrin ferrochelatase (EC 4.98.1.1); coproporphyrin ferrochelatase (EC 4.99.1.9). Genes: hemH (LK12_06820, A0A0B1ZTN8)
  heme b + 2 H(+) = protoporphyrin IX + Fe(2+) [RHEA:22584]
  Fe-coproporphyrin III + 2 H(+) = coproporphyrin III + Fe(2+) [RHEA:49572]
